GDP-L-fucose biosynthesis via de novo pathway in Candidatus Koribacter versatilis Ellin345

Class: Nucleotide-sugar biosynthesis. Proteins placed by automatic annotation (unreviewed entries).

Sub-pathway: GDP-L-fucose from GDP-alpha-D-mannose
Step 2 of 2: GDP-L-fucose synthase (EC 1.1.1.271). Genes: fcl (Acid345_3813, Q1IJY7)
  GDP-beta-L-fucose + NADP(+) = GDP-4-dehydro-alpha-D-rhamnose + NADPH + H(+) [RHEA:18885]
